Fatty acid beta-oxidation in Lepidothrix coronata

Class: Lipid metabolism. Proteins placed by automatic annotation (unreviewed entries).

Member: carnitine O-palmitoyltransferase (EC 2.3.1.21). Genes: CPT1A (A0A6J0GVZ5)
  (R)-carnitine + hexadecanoyl-CoA = O-hexadecanoyl-(R)-carnitine + CoA [RHEA:12661]
Member: carnitine O-palmitoyltransferase (EC 2.3.1.21); carnitine O-octanoyltransferase (EC 2.3.1.137). Genes: CPT2 (A0A6J0GG76)
  (R)-carnitine + hexadecanoyl-CoA = O-hexadecanoyl-(R)-carnitine + CoA [RHEA:12661]
  octanoyl-CoA + (R)-carnitine = O-octanoyl-(R)-carnitine + CoA [RHEA:17177]
  4,8-dimethylnonanoyl-CoA + (R)-carnitine = O-4,8-dimethylnonanoyl-(R)-carnitine + CoA [RHEA:44860]
  dodecanoyl-CoA + (R)-carnitine = O-dodecanoyl-R-carnitine + CoA [RHEA:40279]
  tetradecanoyl-CoA + (R)-carnitine = O-tetradecanoyl-(R)-carnitine + CoA [RHEA:44832]
  (9Z)-tetradecenoyl-CoA + (R)-carnitine = O-(9Z)-tetradecenoyl-(R)-carnitine + CoA [RHEA:44848]
  decanoyl-CoA + (R)-carnitine = O-decanoyl-(R)-carnitine + CoA [RHEA:44828]
  (R)-carnitine + octadecanoyl-CoA = O-octadecanoyl-(R)-carnitine + CoA [RHEA:44840]
  eicosanoyl-CoA + (R)-carnitine = O-eicosanoyl-(R)-carnitine + CoA [RHEA:44844]
  (5Z)-tetradecenoyl-CoA + (R)-carnitine = O-(5Z)-tetradecenoyl-(R)-carnitine + CoA [RHEA:44852]
  (R)-carnitine + (9Z)-octadecenoyl-CoA = O-(9Z)-octadecenoyl-(R)-carnitine + CoA [RHEA:44856]
Member: carnitine O-octanoyltransferase (EC 2.3.1.137). Genes: CROT (A0A6J0HDR7)
  octanoyl-CoA + (R)-carnitine = O-octanoyl-(R)-carnitine + CoA [RHEA:17177]
  4,8-dimethylnonanoyl-CoA + (R)-carnitine = O-4,8-dimethylnonanoyl-(R)-carnitine + CoA [RHEA:44860]
Member: 3-hydroxyacyl-CoA dehydrogenase (EC 1.1.1.35); enoyl-CoA hydratase (EC 4.2.1.17); Delta(3)-Delta(2)-enoyl-CoA isomerase (EC 5.3.3.8). Genes: EHHADH (A0A6J0I6S5)
  a (3S)-3-hydroxyacyl-CoA + NAD(+) = a 3-oxoacyl-CoA + NADH + H(+) [RHEA:22432]
  a 4-saturated-(3S)-3-hydroxyacyl-CoA = a (3E)-enoyl-CoA + H2O [RHEA:20724]
  a (3E)-enoyl-CoA = a 4-saturated (2E)-enoyl-CoA [RHEA:45228]
  a (3Z)-enoyl-CoA = a 4-saturated (2E)-enoyl-CoA [RHEA:45900]
  (3S)-hydroxyhexadecanoyl-CoA + NAD(+) = 3-oxohexadecanoyl-CoA + NADH + H(+) [RHEA:31159]
  (3S)-hydroxyhexanoyl-CoA = (2E)-hexenoyl-CoA + H2O [RHEA:30547]
  (3S)-hydroxydecanoyl-CoA = (2E)-decenoyl-CoA + H2O [RHEA:31191]
  (3S)-hydroxydecanoyl-CoA + NAD(+) = 3-oxodecanoyl-CoA + NADH + H(+) [RHEA:31187]
  (3E)-decenoyl-CoA = (2E)-decenoyl-CoA [RHEA:45752]
  (3E)-hexenoyl-CoA = (2E)-hexenoyl-CoA [RHEA:45736]
  (3S)-hydroxyhexadecanoyl-CoA = (2E)-hexadecenoyl-CoA + H2O [RHEA:31163]
  (3E,5Z)-octadienoyl-CoA = (2E,5Z)-octadienoyl-CoA [RHEA:49932]
  (3Z)-hexenoyl-CoA = (2E)-hexenoyl-CoA [RHEA:45748]
  (3E,5Z)-tetradecadienoyl-CoA = (2E,5Z)-tetradecadienoyl-CoA [RHEA:47464]
  (2S,3S)-3-hydroxy-2-methylbutanoyl-CoA = (2E)-2-methylbut-2-enoyl-CoA + H2O [RHEA:31119]
  (2E)-hexadecenedioyl-CoA + H2O = (3S)-hydroxyhexadecanedioyl-CoA [RHEA:40259]
  (3S)-hydroxyhexadecanedioyl-CoA + NAD(+) = 3-oxohexadecanedioyl-CoA + NADH + H(+) [RHEA:40267]
Member. Genes: HADHA (A0A6J0J717)
  (3S)-hydroxyhexadecanoyl-CoA + NAD(+) = 3-oxohexadecanoyl-CoA + NADH + H(+) [RHEA:31159]
  (3S)-hydroxydecanoyl-CoA + NAD(+) = 3-oxodecanoyl-CoA + NADH + H(+) [RHEA:31187]
  (3S)-hydroxyhexadecanoyl-CoA = (2E)-hexadecenoyl-CoA + H2O [RHEA:31163]
Member. Genes: CROT (A0A6J0HDE5)
  4,8-dimethylnonanoyl-CoA + (R)-carnitine = O-4,8-dimethylnonanoyl-(R)-carnitine + CoA [RHEA:44860]
Other members. Genes: HSD17B4 (A0A6J0GLJ1)
